Organism: Oryza alta
Source: MapMan bin assignment (PLAZA 5.0)

Subgroup 1 (3):
GWHGAZTO089460, GWHGAZTO041746, GWHGAZTO089459

Subgroup 2 (2):
GWHGAZTO029011, GWHGAZTO078657

MapMan bin: Cell cycle organisation > mitosis and meiosis > sister chromatid separation > cohesin loading > SCC2-SCC4 adherin complex
Identifier: 13.3.4.2.1
Parent bin: Cell cycle organisation > mitosis and meiosis > sister chromatid separation > cohesin loading
Child terms with annotated genes: Cell cycle organisation > mitosis and meiosis > sister chromatid separation > cohesin loading > SCC2-SCC4 adherin complex > adherin (SCC2) (3); Cell cycle organisation > mitosis and meiosis > sister chromatid separation > cohesin loading > SCC2-SCC4 adherin complex > adherin (SCC4) (2)
